# Fructose and mannose metabolism - Sulfuriferula plumbiphila
KEGG pathway splb00051
Organism: Sulfuriferula plumbiphila (Prokaryotes > Bacteria > Betaproteobacteria > Sulfuriferula)
Genes are placed on KEGG's reference pathway by orthology. The organism may not use every step.
Class: Metabolism > Carbohydrate metabolism

GDP-Man biosynthesis, Fru-6P => GDP-Man (module M01000, complete in this genome):
1. D-Fructose 6-phosphate <=> D-Mannose 6-phosphate. D-Mannose 6-phosphate <=> D-Fructose 6-phosphate (R00772, EC 5.3.1.8). Catalysed by mannose-1-phosphate guanylyltransferase / mannose-6-phosphate isomerase: SFPGR_23620.
2. D-Mannose 6-phosphate <=> D-Mannose 1-phosphate (R01818, EC 5.4.2.8). Catalysed by phosphomannomutase / phosphoglucomutase: pgm (SFPGR_27300).
3. D-Mannose 1-phosphate => GDP-mannose. GTP + D-Mannose 1-phosphate <=> Diphosphate + GDP-mannose (R00885, EC 2.7.7.13). Catalysed by mannose-1-phosphate guanylyltransferase / mannose-6-phosphate isomerase: SFPGR_23620.

Further reactions:
- D-Fructose => D-Fructose 6-phosphate. ATP + D-Fructose <=> ADP + D-Fructose 6-phosphate (R00760, EC 2.7.1.4). Catalysed by fructokinase: scrK (SFPGR_05680).
- D-Fructose 6-phosphate => D-Fructose 1,6-bisphosphate. ATP + D-Fructose 6-phosphate <=> ADP + D-Fructose 1,6-bisphosphate (R00756, EC 2.7.1.11). Catalysed by ATP-dependent phosphofructokinase / diphosphate-dependent phosphofructokinase: pfp (SFPGR_11390).
- D-Fructose 1,6-bisphosphate => D-Fructose 6-phosphate. D-Fructose 1,6-bisphosphate + H2O <=> D-Fructose 6-phosphate + Orthophosphate (R00762, EC 3.1.3.11). Catalysed by fructose-1,6-bisphosphatase I: fbp_1 (SFPGR_00470).
- D-Fructose 6-phosphate <=> D-Fructose 1,6-bisphosphate. Diphosphate + D-Fructose 6-phosphate <=> Orthophosphate + D-Fructose 1,6-bisphosphate (R00764, EC 2.7.1.90). Catalysed by ATP-dependent phosphofructokinase / diphosphate-dependent phosphofructokinase: pfp.
- D-Fructose 1,6-bisphosphate <=> D-Glyceraldehyde 3-phosphate. D-Fructose 1,6-bisphosphate <=> Glycerone phosphate + D-Glyceraldehyde 3-phosphate (R01068, EC 4.1.2.13). Catalysed by fructose-bisphosphate aldolase, class I: SFPGR_18580; fructose-bisphosphate aldolase, class II: SFPGR_33160, SFPGR_33370.
- D-Glyceraldehyde 3-phosphate <=> Glycerone phosphate (R01015, EC 5.3.1.1). Catalysed by triosephosphate isomerase (TIM): tpiA (SFPGR_14000).
- D-Fructose 1-phosphate <=> Glycerone phosphate + D-Glyceraldehyde (R02568, EC 4.1.2.13). Catalysed by fructose-bisphosphate aldolase, class I: SFPGR_18580; fructose-bisphosphate aldolase, class II: SFPGR_33160, SFPGR_33370.
- D-Mannose => D-Mannose 6-phosphate. Protein N(pi)-phospho-L-histidine + D-Mannose <=> Protein histidine + D-Mannose 6-phosphate (R02630, EC 2.7.1.191). Catalysed by mannose PTS system EIIA component: SFPGR_06230.

Modules complete in this genome:
- GDP-Man biosynthesis, Fru-6P => GDP-Man (M01000)
